(S)-3-hydroxy-3-methylglutaryl-CoA degradation in Trichoderma longibrachiatum ATCC 18648

Class: Metabolic intermediate metabolism. Proteins placed by automatic annotation (unreviewed entries).

Sub-pathway: acetoacetate from (S)-3-hydroxy-3-methylglutaryl-CoA
Step 1 of 1: hydroxymethylglutaryl-CoA lyase (EC 4.1.3.4). Genes: M440DRAFT_1345891 (A0A2T4CI59)
  (3S)-3-hydroxy-3-methylglutaryl-CoA = acetoacetate + acetyl-CoA [RHEA:24404]
